(R)-pantothenate biosynthesis in Planktothrix rubescens CCAP 1459/22

Class: Cofactor biosynthesis. Proteins placed by automatic annotation (unreviewed entries).

Sub-pathway: (R)-pantoate from 3-methyl-2-oxobutanoate
Step 1 of 2: 3-methyl-2-oxobutanoate hydroxymethyltransferase (EC 2.1.2.11). Genes: panB (PLAN_40599, A0A6J7ZQ48)
  (6R)-5,10-methylene-5,6,7,8-tetrahydrofolate + 3-methyl-2-oxobutanoate + H2O = 2-dehydropantoate + (6S)-5,6,7,8-tetrahydrofolate [RHEA:11824]

Sub-pathway: beta-alanine from L-aspartate
Step 1 of 1: aspartate 1-decarboxylase (EC 4.1.1.11). Genes: panD (PLAN_100676, A0A6J7ZGV3)
  L-aspartate + H(+) = beta-alanine + CO2 [RHEA:19497]

Sub-pathway: (R)-pantothenate from (R)-pantoate and beta-alanine
Step 1 of 1: pantoate--beta-alanine ligase (AMP-forming) (EC 6.3.2.1); (d)CMP kinase (EC 2.7.4.25). Genes: panC/cmk (PLAN_40197, A0A6J7ZMS3)
  (R)-pantoate + beta-alanine + ATP = (R)-pantothenate + AMP + diphosphate + H(+) [RHEA:10912]
  dCMP + ATP = dCDP + ADP [RHEA:25094]
  CMP + ATP = CDP + ADP [RHEA:11600]
